A KEGG organism pathway
Organism: Malaciobacter mytili (Prokaryotes > Bacteria > Campylobacterota > Malaciobacter)
Projected from a reference pathway through KEGG orthologs, so not all of it need apply to this organism.

## Reaction sequence 1 (genes listed for only part of it)
1) D-Erythrose 4-phosphate <=> 4-Phospho-D-erythronate. Reaction R01825. No gene is listed for this step.
2) 4-Phospho-D-erythronate <=> 2-Oxo-3-hydroxy-4-phosphobutanoate. Reaction R04210. No gene is listed for this step.
3) 2-Oxo-3-hydroxy-4-phosphobutanoate <=> O-Phospho-4-hydroxy-L-threonine. Reaction R05085. No gene is listed for this step.
4) O-Phospho-4-hydroxy-L-threonine => 2-Amino-3-oxo-4-phosphonooxybutyrate. O-Phospho-4-hydroxy-L-threonine + NAD+ <=> 2-Amino-3-oxo-4-phosphonooxybutyrate + NADH + H+ (R05681, EC 1.1.1.262). Catalysed by 4-hydroxythreonine-4-phosphate dehydrogenase: pdxA (AMYT_0849).
5) 2-Amino-3-oxo-4-phosphonooxybutyrate => 3-Amino-2-oxopropyl phosphate. 2-Amino-3-oxo-4-phosphonooxybutyrate <=> 3-Amino-2-oxopropyl phosphate + CO2 (R07406, EC 1.1.1.262). Catalysed by 4-hydroxythreonine-4-phosphate dehydrogenase: pdxA.
6) 3-Amino-2-oxopropyl phosphate => Pyridoxine phosphate. 3-Amino-2-oxopropyl phosphate + 1-Deoxy-D-xylulose 5-phosphate <=> Pyridoxine phosphate + Orthophosphate + 2 H2O (R05838, EC 2.6.99.2). Catalysed by pyridoxine 5-phosphate synthase: pdxJ (AMYT_0850).
7) Pyridoxine phosphate => Pyridoxal phosphate. Pyridoxine phosphate + Oxygen <=> Hydrogen peroxide + Pyridoxal phosphate (R00278, EC 1.4.3.5). Catalysed by pyridoxamine 5'-phosphate oxidase: pdxH (AMYT_1748).

## Further reactions
O-Phospho-4-hydroxy-L-threonine => 4-Hydroxy-L-threonine. O-Phospho-4-hydroxy-L-threonine + H2O <=> 4-Hydroxy-L-threonine + Orthophosphate (R05086, EC 4.2.3.1). Catalysed by threonine synthase: thrC (AMYT_0376).
Pyridoxine <=> Pyridoxal. Pyridoxine + Oxygen <=> Pyridoxal + Hydrogen peroxide (R01711, EC 1.4.3.5). Catalysed by pyridoxamine 5'-phosphate oxidase: pdxH.
Pyridoxamine phosphate => Pyridoxal phosphate. Pyridoxamine phosphate + H2O + Oxygen <=> Pyridoxal phosphate + Ammonia + Hydrogen peroxide (R00277, EC 1.4.3.5). Catalysed by pyridoxamine 5'-phosphate oxidase: pdxH.
Pyridoxamine <=> Pyridoxal. Pyridoxamine + H2O + Oxygen <=> Pyridoxal + Ammonia + Hydrogen peroxide (R01710, EC 1.4.3.5). Catalysed by pyridoxamine 5'-phosphate oxidase: pdxH.

Name of this pathway: Vitamin B6 metabolism - Malaciobacter mytili
KEGG pathway amyt00750
Class: Metabolism > Metabolism of cofactors and vitamins
